One subsystem of AGORA2 Silanimonas lenta DSM 16282, a genome-scale metabolic model of Silanimonas lenta DSM 16282, version 2.01: 15 reactions and 13 genes.

1. 3-deoxy-D-arabino-heptulosonate 7-phosphate synthetase, EC 4.1.2.15
   D-Erythrose 4-phosphate + H2O + Phosphoenolpyruvate → 2-Dehydro-3-deoxy-D-arabino-heptonate 7-phosphate + phosphate  (cytosol)
   Genes: unknown gene and g.207277.CDS.1909 and unknown gene

2. 3-dehydroquinate synthase, EC 4.2.3.4
   2-Dehydro-3-deoxy-D-arabino-heptonate 7-phosphate → 3-Dehydroquinate + phosphate  (cytosol)
   Genes: g.207277.CDS.2002

3. 3-dehydroquinate dehydratase, irreversible, EC 4.2.1.10
   3-Dehydroquinate → 3-Dehydroshikimate + H2O  (cytosol)
   Genes: g.207277.CDS.2101

4. shikimate dehydrogenase, EC 1.1.1.25
   3-Dehydroshikimate + H+ + NADPH ⇌ NADP+ + Shikimate  (cytosol)
   Genes: g.207277.CDS.211

5. shikimate kinase, EC 2.7.1.71
   ATP + Shikimate → ADP + H+ + Shikimate 5-phosphate  (cytosol)
   Genes: g.207277.CDS.2145

6. 3-phosphoshikimate 1-carboxyvinyltransferase, EC 2.5.1.19
   Phosphoenolpyruvate + Shikimate 5-phosphate ⇌ 5-O-(1-Carboxyvinyl)-3-phosphoshikimate + phosphate  (cytosol)
   Genes: g.207277.CDS.236

7. chorismate synthase, EC 4.2.3.5
   5-O-(1-Carboxyvinyl)-3-phosphoshikimate → chorismate + phosphate  (cytosol)
   Genes: g.207277.CDS.1941

8. chorismate mutase, EC 5.4.99.5
   chorismate → Prephenate  (cytosol)

9. L-arogenate:2-oxoglutarate aminotransferase, EC 2.6.1.57
   L-Arogenate + Oxaloacetate ⇌ L-aspartate + Prephenate  (cytosol)
   Genes: g.207277.CDS.68

10. prephenate dehydratase, EC 4.2.1.51
   H+ + Prephenate → CO2 + H2O + keto-phenylpyruvate  (cytosol)
   Genes: g.207277.CDS.302

11. Phenylalanine Transaminase, EC 2.6.1.1, 2.6.1.42, 2.6.1.5, 2.6.1.57, 2.6.1.58, 2.6.1.9
   2-Oxoglutarate + L-phenylalanine ⇌ L-glutamate + keto-phenylpyruvate  (cytosol)
   Genes: g.207277.CDS.1548 and g.207277.CDS.68

12. Phenylpyruvate:Oxygen Oxidoreductase (Hydroxylating, Decarboxylating), EC 1.13.11.27
   O2 + keto-phenylpyruvate → 2-Hydroxyphenylacetate + CO2  (cytosol)
   Genes: g.207277.CDS.1203 or g.207277.CDS.1203

13. L-Phenylalanine,tetrahydrobiopterin:oxygen oxidoreductase, EC 1.14.16.1
   O2 + L-phenylalanine + 5,6,7,8-tetrahydrobiopterin → 6,7-dihydrobiopterin + H2O + L-tyrosine  (cytosol)
   Genes: g.207277.CDS.536

14. L-Phenylalanine, Tetrahydrobiopterin:Oxygen Oxidoreductase (4-Hydroxylating)
   O2 + L-phenylalanine + 5,6,7,8-tetrahydrobiopterin → 4a-hydroxytetrahydrobiopterin + L-tyrosine  (cytosol)
   Genes: g.207277.CDS.536

15. L-Phenylalanine Carboxy-Lyase, EC 4.1.1.28, 4.1.1.53
   H+ + L-phenylalanine → CO2 + 2-phenylethanamine  (cytosol)
   Genes: g.207277.CDS.2161

Genes: g.207277.CDS.1941, g.207277.CDS.1909, g.207277.CDS.2002, g.207277.CDS.2101, g.207277.CDS.68, g.207277.CDS.536, g.207277.CDS.1548, g.207277.CDS.2161, g.207277.CDS.302, g.207277.CDS.1203, g.207277.CDS.236, g.207277.CDS.211, g.207277.CDS.2145

Subsystem: Phenylalanine metabolism